Acetyl-CoA biosynthesis in Weissella bombi

Class: Metabolic intermediate biosynthesis. Proteins placed by automatic annotation (unreviewed entries).

Sub-pathway: acetyl-CoA from acetate
Step 1 of 2: acetate kinase (EC 2.7.2.1). Genes: ackA (GA0061074_10363, A0A1C3ZYR2)
  acetate + ATP = acetyl phosphate + ADP [RHEA:11352]
